A KEGG organism pathway
Organism: Arvicanthis niloticus (African grass rat) (Eukaryotes > Animals > Mammals > Rodents)
Projected from a reference pathway through KEGG orthologs, so not all of it need apply to this organism.

Reaction sequence 1
1. Propanoyl-CoA => (S)-Methylmalonyl-CoA. ATP + Propanoyl-CoA + HCO3- <=> ADP + Orthophosphate + (S)-Methylmalonyl-CoA (R01859, EC 6.4.1.3). Catalysed by propionyl-CoA carboxylase alpha subunit: Pcca (117705877); propionyl-CoA carboxylase beta subunit: Pccb (117693633).
2. (S)-Methylmalonyl-CoA => (R)-Methylmalonyl-CoA. (R)-Methylmalonyl-CoA <=> (S)-Methylmalonyl-CoA (R02765, EC 5.1.99.1). Catalysed by methylmalonyl-CoA/ethylmalonyl-CoA epimerase: Mcee (117716406).
3. (R)-Methylmalonyl-CoA <=> Succinyl-CoA (R00833, EC 5.4.99.2). Catalysed by methylmalonyl-CoA mutase: Mmut (117722300).

Reaction sequence 2 (genes listed for only part of it)
1. D-Ribulose 1,5-bisphosphate => 2-Phosphoglycolate + 3-Phospho-D-glycerate. Reaction R03140. No gene is listed for this step.
2. 2-Phosphoglycolate => Glycolate. 2-Phosphoglycolate + H2O <=> Glycolate + Orthophosphate (R01334, EC 3.1.3.18). Catalysed by phosphoglycolate phosphatase: Pgp (117711193).
3. Glycolate + Oxygen <=> Glyoxylate + Hydrogen peroxide (R00475, EC 1.1.3.15). Catalysed by (S)-2-hydroxy-acid oxidase: Hao1 (117703858), Hao2 (117707496).
4. Hydrogen peroxide => Oxygen. 2 Hydrogen peroxide <=> Oxygen + 2 H2O (R00009, EC 1.11.1.6). Catalysed by catalase: Cat (117704226).
5. From the product of step 3: Glyoxylate + L-Glutamate => 2-Oxoglutarate + Glycine. Glycine + 2-Oxoglutarate <=> Glyoxylate + L-Glutamate (R00372, EC 2.6.1.44). Catalysed by alanine-glyoxylate transaminase / (R)-3-amino-2-methylpropionate-pyruvate transaminase: Agxt2 (117723954); alanine-glyoxylate transaminase / serine-glyoxylate transaminase / serine-pyruvate transaminase: Agxt (117722471).
Alternative to step 5: Glyoxylate => Glycine. L-Alanine + Glyoxylate <=> Pyruvate + Glycine (R00369, EC 2.6.1.44). Catalysed by alanine-glyoxylate transaminase / (R)-3-amino-2-methylpropionate-pyruvate transaminase: Agxt2; alanine-glyoxylate transaminase / serine-glyoxylate transaminase / serine-pyruvate transaminase: Agxt.
6. Glycine => L-Serine. 5,10-Methylenetetrahydrofolate + Glycine + H2O <=> Tetrahydrofolate + L-Serine (R00945, EC 2.1.2.1). Catalysed by glycine hydroxymethyltransferase: Shmt2 (117696357), Shmt1 (117710463), Shmt2 (143436312).
7. L-Serine + Glyoxylate <=> Hydroxypyruvate + Glycine (R00588, EC 2.6.1.45). Catalysed by alanine-glyoxylate transaminase / serine-glyoxylate transaminase / serine-pyruvate transaminase: Agxt.
8. Hydroxypyruvate => D-Glycerate. D-Glycerate + NAD+ <=> Hydroxypyruvate + NADH + H+ (R01388, EC 1.1.1.81). Catalysed by glyoxylate/hydroxypyruvate reductase: Grhpr (117708229). Alternatively: D-Glycerate + NADP+ <=> Hydroxypyruvate + NADPH + H+ (R01392, EC 1.1.1.79, 1.1.1.81). Catalysed by glyoxylate/hydroxypyruvate reductase: Grhpr.
9. D-Glycerate => 3-Phospho-D-glycerate. Reaction R01514. No gene is listed for this step.
10. From the product of step 7: Glycine => Ammonia. Glycine + Tetrahydrofolate + NAD+ <=> 5,10-Methylenetetrahydrofolate + Ammonia + CO2 + NADH + H+ (R01221, EC 1.4.1.27). Catalysed by glycine cleavage system P protein (glycine dehydrogenase): Gldc (117719482); dihydrolipoyl dehydrogenase: Dld (117716972); glycine cleavage system T protein (aminomethyltransferase): Amt (117693462); glycine cleavage system H protein: Gcsh (117722867).

Reaction sequence 3 (genes listed for only part of it)
1. Acetyl-CoA + Oxaloacetate <=> Citrate. Citrate + CoA <=> Acetyl-CoA + H2O + Oxaloacetate (R00351, EC 2.3.3.1). Catalysed by citrate synthase: Cs (117696174), 117696626, Cs (143436361).
2. Citrate <=> cis-Aconitate. Citrate <=> cis-Aconitate + H2O (R01325, EC 4.2.1.3). Catalysed by aconitate hydratase: 117701822, Aco1 (117708990), Aco2 (117718765).
3. cis-Aconitate <=> Isocitrate. Isocitrate <=> cis-Aconitate + H2O (R01900, EC 4.2.1.3). Catalysed by aconitate hydratase: 117701822, Aco1, Aco2.
4. Isocitrate => Glyoxylate. Reaction R00479. No gene is listed for this step.
5. Acetyl-CoA + Glyoxylate => (S)-Malate. Reaction R00472 or R00473 then R10612. No gene is listed for this step.
6. (S)-Malate <=> Oxaloacetate. (S)-Malate + NAD+ <=> Oxaloacetate + NADH + H+ (R00342, EC 1.1.1.37). Catalysed by malate dehydrogenase: Mdh1 (117712519); malate dehydrogenase: Mdh2 (117697908), Mdh2 (143437911).

Further reactions
Acetyl-CoA => Acetoacetyl-CoA. 2 Acetyl-CoA <=> CoA + Acetoacetyl-CoA (R00238, EC 2.3.1.9). Catalysed by acetyl-CoA C-acetyltransferase: Acat1 (117699323), 117700139, 117700241, Acat1 (143439211), 143440053, 143440056.
(2S)-Ethylmalonyl-CoA <=> (2R)-Ethylmalonyl-CoA (R09979, EC 5.1.99.1). Catalysed by methylmalonyl-CoA/ethylmalonyl-CoA epimerase: Mcee.
Glycolate <=> Glyoxylate. Glycolate + NADP+ <=> Glyoxylate + NADPH + H+ (R00465, EC 1.1.1.79). Catalysed by glyoxylate/hydroxypyruvate reductase: Grhpr.
L-Glutamate => L-Glutamine. ATP + L-Glutamate + Ammonia <=> ADP + Orthophosphate + L-Glutamine (R00253, EC 6.3.1.2). Catalysed by glutamine synthetase: Glul (117716160).
Hydroxypyruvate <=> 2-Hydroxy-3-oxopropanoate (R01394, EC 5.3.1.22). Catalysed by hydroxypyruvate isomerase: Hyi (117709550).
D-Glycerate => 2-Phospho-D-glycerate. D-Glycerate + ATP <=> 2-Phospho-D-glycerate + ADP (R08572, EC 2.7.1.165). Catalysed by glycerate 2-kinase: Glyctk (117693853).
Acetate => Acetyl-CoA. ATP + Acetate + CoA <=> AMP + Diphosphate + Acetyl-CoA (R00235, EC 6.2.1.1). Catalysed by acetyl-CoA synthetase: Acss2 (117702919), Acss1 (117703464).
4-Hydroxy-2-oxoglutarate <=> Pyruvate + Glyoxylate (R00470, EC 4.1.3.16). Catalysed by 4-hydroxy-2-oxoglutarate aldolase: Hoga1 (117715996).
N-Formylderivatives => Formate. L-Formylkynurenine + H2O <=> Formate + L-Kynurenine (R01959, EC 3.5.1.9). Catalysed by arylformamidase: Afmid (117711246).

Name of this pathway: Glyoxylate and dicarboxylate metabolism - Arvicanthis niloticus (African grass rat)
KEGG pathway anu00630
Class: Metabolism > Carbohydrate metabolism

Modules complete in this genome
Propanoyl-CoA metabolism, propanoyl-CoA => succinyl-CoA (M00741)
Glycine cleavage system (M00621)
